Arginine and proline metabolism in Pontibacillus litoralis JSM 072002
Subsystem of EMBL GEMs Pontibacillus litoralis JSM 072002, a genome-scale metabolic model of Pontibacillus litoralis JSM 072002. It holds 21 reactions and 22 genes.
The model file names no subsystems; reactions are grouped by the subsystem or pathway that their identifiers have in BiGG, VMH, KEGG or MetaCyc, so a group may be only a fragment of its pathway.

- S-Adenosyl-L-methionine + H+ => S-Adenosylmethioninamine + CO2 in the cytosol. Adenosylmethionine decarboxylase (EC 4.1.1.50), encoded by WP_036831402.1.
- S-Adenosylmethioninamine + Putrescine => 5-Methylthioadenosine + H+ + Spermidine in the cytosol. Spermidine synthase (EC 2.5.1.16), encoded by WP_036831476.1 or WP_036834468.1.
- 5-Methylthioadenosine + H2O => 5-Methylthio-D-ribose + Adenine in the cytosol. Methylthioadenosine nucleosidase (EC 3.2.2.9), encoded by WP_036831098.1.
- H2O + L-Prolinylglycine => Glycine + L-Proline in the cytosol. Aminopeptidase (pro-gly), encoded by WP_036833954.1 or WP_036834149.1.
- 2 ATP + L-Glutamine + H2O + Bicarbonate => 2 ADP + Carbamoyl phosphate + L-Glutamate + 2 H+ + Phosphate in the cytosol. Carbamoyl-phosphate synthase (glutamine-hydrolysing) (EC 6.3.5.5), encoded by WP_036832115.1 and WP_036832117.1.
- Carbamoyl phosphate + Ornithine <=> L-Citrulline + H+ + Phosphate in the cytosol. Ornithine carbamoyltransferase (EC 2.1.3.3), no gene assigned.
- L-Aspartate + ATP + L-Citrulline => AMP + N(omega)-(L-Arginino)succinate + H+ + Diphosphate in the cytosol. Argininosuccinate synthase (EC 6.3.4.5), encoded by WP_036833653.1.
- N(omega)-(L-Arginino)succinate <=> L-Arginine + Fumarate in the cytosol. Argininosuccinate lyase (EC 4.3.2.1), encoded by WP_036833556.1.
- L-Arginine + H+ => Agmatine + CO2 in the cytosol. Arginine decarboxylase (EC 4.1.1.19), encoded by WP_036830773.1.
- Agmatine + H2O => Putrescine + Urea in the cytosol. Agmatinase (EC 3.5.3.11), encoded by WP_036834467.1.
- 2-Oxoglutarate + Putrescine => 4-Aminobutanal + L-Glutamate in the cytosol. Putrescine Transaminase (EC 2.6.1.82), no gene assigned.
- 4-Aminobutanal + H2O + NAD+ => 4-Aminobutanoate + 2 H+ + NADH in the cytosol. Aminobutyraldehyde dehydrogenase (EC 1.2.1.3), encoded by WP_036831366.1 or WP_036834012.1.
- 4-Aminobutanoate + 2-Oxoglutarate => L-Glutamate + Succinic semialdehyde in the cytosol. 4-aminobutyrate transaminase (EC 2.6.1.19), encoded by WP_052127118.1.
- Acetyl-CoA + L-Glutamate => N-Acetyl-L-glutamate + CoA + H+ in the cytosol. N-acetylglutamate synthase (EC 2.3.1.1), no gene assigned.
- ATP + L-Glutamate => ADP + L-Glutamate 5-phosphate in the cytosol. Glutamate 5-kinase (EC 2.7.2.11), encoded by WP_036833869.1.
- L-Glutamate 5-phosphate + H+ + NADPH => L-Glutamate 5-semialdehyde + NADP+ + Phosphate in the cytosol. Glutamate-5-semialdehyde dehydrogenase (EC 1.2.1.41), encoded by WP_036833862.1.
- L-Glutamate 5-semialdehyde => 1-Pyrroline-5-carboxylate + H+ + H2O in the cytosol. L-glutamate 5-semialdehyde dehydratase (spontaneous), spontaneous (no gene).
- 1-Pyrroline-5-carboxylate + 2 H2O + NAD+ => L-Glutamate + H+ + NADH in the cytosol. 1-pyrroline-5-carboxylate dehydrogenase (EC 1.5.1.12), encoded by WP_036835911.1.
- 1-Pyrroline-5-carboxylate + 2 H+ + NADPH => NADP+ + L-Proline in the cytosol. Pyrroline-5-carboxylate reductase (EC 1.5.1.2), encoded by WP_036833731.1 or WP_084600078.1.
- 1-Pyrroline-5-carboxylate + 2 H+ + NADH => NAD+ + L-Proline in the cytosol. Pyrroline-5-carboxylate reductase(nadh) (EC 1.5.99.8), encoded by WP_036833731.1.
- H2O + NADP+ + Succinic semialdehyde => 2 H+ + NADPH + Succinate in the cytosol. Succinate-semialdehyde dehydrogenase (NADP) (EC 1.2.1.79), encoded by WP_036835026.1 or WP_036836039.1.

Genes: WP_052127118.1, WP_036831366.1, WP_036834012.1, WP_036831402.1, WP_036834467.1, WP_036833954.1, WP_036834149.1, WP_036830773.1, WP_036833556.1, WP_036833653.1, WP_036832115.1, WP_036832117.1, WP_036833862.1, WP_036833869.1, WP_036831098.1, WP_036835911.1, WP_036833731.1, WP_084600078.1, WP_036831476.1, WP_036834468.1, WP_036835026.1, WP_036836039.1